Pathway: Porphyrin metabolism - Ovis aries (sheep)
KEGG pathway oas00860
Organism: Ovis aries (sheep) (Eukaryotes > Animals > Mammals > Artiodactyla)
Genes are placed on KEGG's reference pathway by orthology. The organism may not use every step.
Class: Metabolism > Metabolism of cofactors and vitamins

Porphyrins are a group of chemical compounds with the backbone ring structure consisting of four linked pyrrole units. Metal complexes of porphyrins, as well as those of corrinoids with the one-carbon shorter ring structure, play important biological roles. They include iron-containing heme, magnesium-containing chlorophyll, nickel-containing coenzyme F430 and cobalt-containing cobamide (such as vitamin B12 coenzyme) as shown in this map.

[Heme biosynthesis, animals and fungi, glycine => heme (module M00868, complete in this genome)]
1) Glycine => 5-Aminolevulinate. Succinyl-CoA + Glycine <=> 5-Aminolevulinate + CoA + CO2 (R00830, EC 2.3.1.37). Catalysed by 5-aminolevulinate synthase: ALAS1 (101112853), ALAS2 (101115684).
2) 5-Aminolevulinate => Porphobilinogen. 2 5-Aminolevulinate <=> Porphobilinogen + 2 H2O (R00036, EC 4.2.1.24). Catalysed by porphobilinogen synthase: ALAD (101106393).
3) Porphobilinogen => Hydroxymethylbilane. 4 Porphobilinogen + H2O <=> Hydroxymethylbilane + 4 Ammonia (R00084, EC 2.5.1.61). Catalysed by hydroxymethylbilane synthase: HMBS (100528012).
4) Hydroxymethylbilane => Uroporphyrinogen III. Hydroxymethylbilane <=> Uroporphyrinogen III + H2O (R03165, EC 4.2.1.75). Catalysed by uroporphyrinogen-III synthase: UROS (101105869).
5) Uroporphyrinogen III => Coproporphyrinogen III. Uroporphyrinogen III <=> Coproporphyrinogen III + 4 CO2 (R03197, EC 4.1.1.37). Catalysed by uroporphyrinogen decarboxylase: UROD (497117).
6) Coproporphyrinogen III => Protoporphyrinogen IX. Coproporphyrinogen III + Oxygen <=> Protoporphyrinogen IX + 2 CO2 + 2 H2O (R03220, EC 1.3.3.3). Catalysed by coproporphyrinogen III oxidase: CPOX (101108542).
7) Protoporphyrinogen IX => Protoporphyrin. Protoporphyrinogen IX + 3 Oxygen <=> Protoporphyrin + 3 Hydrogen peroxide (R03222, EC 1.3.3.4). Catalysed by protoporphyrinogen/coproporphyrinogen III oxidase: PPOX (101103440).
8) Protoporphyrin => Heme. Protoporphyrin + Fe2+ <=> Heme + 2 H+ (R00310, EC 4.98.1.1). Catalysed by protoporphyrin/coproporphyrin ferrochelatase: FECH (101115248).

[Heme biosynthesis, bacteria, glutamyl-tRNA => coproporphyrin III => heme (module M00926, partly present)]
1) L-Glutamyl-tRNA(Glu) => (S)-4-Amino-5-oxopentanoate. Reaction R04109. No gene is listed for this step.
2) (S)-4-Amino-5-oxopentanoate => 5-Aminolevulinate. Reaction R02272. No gene is listed for this step.
3) 5-Aminolevulinate => Porphobilinogen. Reaction R00036 (ALAD), as in step 2 of module M00868.
4) Porphobilinogen => Hydroxymethylbilane. Reaction R00084 (HMBS), as in step 3 of module M00868.
5) Hydroxymethylbilane => Uroporphyrinogen III. Reaction R03165 (UROS), as in step 4 of module M00868.
6) Uroporphyrinogen III => Coproporphyrinogen III. Reaction R03197 (UROD), as in step 5 of module M00868.
7) Coproporphyrinogen III => Coproporphyrin III. Coproporphyrinogen III + 3 Oxygen <=> Coproporphyrin III + 3 Hydrogen peroxide (R04178, EC 1.3.3.15). Catalysed by protoporphyrinogen/coproporphyrinogen III oxidase: PPOX.
8) Coproporphyrin III => Fe-coproporphyrin III. Fe-coproporphyrin III + 2 H+ <=> Coproporphyrin III + Fe2+ (R11329, EC 4.99.1.9). Catalysed by protoporphyrin/coproporphyrin ferrochelatase: FECH.
9) Fe-coproporphyrin III => Heme. Reaction R11522. No gene is listed for this step.

[Further reactions]
- L-Glutamate => L-Glutamyl-tRNA(Glu). tRNA(Glu) + L-Glutamate + ATP <=> L-Glutamyl-tRNA(Glu) + Diphosphate + AMP (R05578, EC 6.1.1.17). Catalysed by glutamyl-tRNA synthetase: EARS2 (101117387); bifunctional glutamyl/prolyl-tRNA synthetase: EPRS1 (101104590).
- Cob(II)yrinate a,c diamide => Adenosyl cobyrinate a,c diamide. 2 ATP + 2 Cob(II)yrinate a,c diamide + [Reduced NADPH---hemoprotein reductase] <=> 2 Triphosphate + 2 Adenosyl cobyrinate a,c diamide + [Oxidized NADPH---hemoprotein reductase] (R12184, EC 2.5.1.17). Catalysed by cob(I)alamin adenosyltransferase: MMAB (101114057).
- Cob(I)yrinate a,c diamide => Adenosyl cobyrinate a,c diamide. Cob(I)yrinate a,c diamide + ATP <=> Adenosyl cobyrinate a,c diamide + Triphosphate (R05220, EC 2.5.1.17). Catalysed by cob(I)alamin adenosyltransferase: MMAB.
- Uroporphyrinogen I => Coproporphyrinogen I. Uroporphyrinogen I <=> Coproporphyrinogen I + 4 CO2 (R04972, EC 4.1.1.37). Catalysed by uroporphyrinogen decarboxylase: UROD.
- Heme <=> Biliverdin + Fe2+. Heme + 3 [Reduced NADPH---hemoprotein reductase] + 3 Oxygen <=> Biliverdin + CO + Fe2+ + 3 [Oxidized NADPH---hemoprotein reductase] + 3 H2O (R00311, EC 1.14.14.18). Catalysed by heme oxygenase 1: HMOX1 (101120910); heme oxygenase 2: HMOX2 (101102279).
- Fe2+ => Fe3+. Oxygen + 4 Fe2+ + 4 H+ <=> 4 Fe3+ + 2 H2O (R00078, EC 1.16.3.1). Catalysed by ferritin heavy chain: 101105484, 101114658, 101117673, 114111576, 114111577, 114111578, 114118838, 121818331, FTH1 (443355); ceruloplasmin: 101121993, CP (443053); ferritin light chain: FTL (101103834), 101117015, 106991157, 114109119, 114118748, 121820289; hephaestin: HEPH (101113655), HEPHL1 (101118648); ferritin, mitochondrial: FTMT (101112726); frataxin: FXN (101107413).
- Biliverdin => Bilirubin. Bilirubin + NAD+ <=> Biliverdin + NADH + H+ (R02391, EC 1.3.1.24). Catalysed by biliverdin reductase: BLVRA (101118353); biliverdin reductase / flavin reductase: BLVRB (101119750).
- Bilirubin => Bilirubin beta-diglucuronide. 2 UDP-glucuronate + Bilirubin <=> 2 UDP + Bilirubin beta-diglucuronide (R02389, EC 2.4.1.17). Catalysed by glucuronosyltransferase: UGT1A6 (100534643), UGT1A1 (100534644), UGT1A3 (100534645), UGT1A4 (100534646), UGT2B7 (100534650), 101116729, 101117163, 101117764, 101118189, 101118447, 101119393, 101119640, 101122788, 101123042, 114112219, 114115345, 121816013, UGT1A9 (442993).
- Bilirubin beta-diglucuronide => D-Urobilinogen. Bilirubin beta-diglucuronide + 2 H2O + 3 Reduced acceptor <=> D-Urobilinogen + 2 D-Glucuronate + 3 Acceptor (R04979, EC 3.2.1.31). Catalysed by beta-glucuronidase: GUSB (101108802), 105605805.
- Biliverdin => Bilirubin. Bilirubin + NADP+ <=> Biliverdin + NADPH + H+ (R02393, EC 1.3.1.24). Catalysed by biliverdin reductase: BLVRA; biliverdin reductase / flavin reductase: BLVRB.
- Heme => Cytochrome c. Cytochrome c <=> Apocytochrome c + Heme (R02480, EC 4.4.1.17). Catalysed by cytochrome c heme-lyase: 101118248.
- Heme => Heme O. Heme + H2O + trans,trans-Farnesyl diphosphate <=> Heme O + Diphosphate (R07411, EC 2.5.1.141). Catalysed by heme o synthase: 101105425.
- Heme O => Heme A. Heme O + H2O + 2 Acceptor <=> Heme A + 2 Reduced acceptor (R07412, EC 1.17.99.9). Catalysed by heme a synthase: COX15 (100170322).
- Cob(I)alamin => Cobamide coenzyme. ATP + Cob(I)alamin <=> Triphosphate + Cobamide coenzyme (R01492, EC 2.5.1.17). Catalysed by cob(I)alamin adenosyltransferase: MMAB.
- Cobinamide => Adenosyl cobinamide. ATP + Cobinamide <=> Triphosphate + Adenosyl cobinamide (R07268, EC 2.5.1.17). Catalysed by cob(I)alamin adenosyltransferase: MMAB.

[Modules complete in this genome]
- Heme biosynthesis, animals and fungi, glycine => heme (M00868)
